Organism: Kribbella kalugense. Proteins placed by automatic annotation (unreviewed entries).

Member: phenylacetate--CoA ligase (EC 6.2.1.30). Genes: EV650_4438 (A0A4R7ZR51)
  2-phenylacetate + ATP + CoA = phenylacetyl-CoA + AMP + diphosphate [RHEA:20956]

Pathway: phenylacetate degradation (aromatic compound metabolism) in Kribbella kalugense.
